Organism: Rattus norvegicus (translated from human by orthology)

Regulation collected from pathway and interaction resources:
1. Stk3 activates [this gene product] [HINT, HPRD, HuRI, IntAct, PhosphoSite, REACH, RLIMS-P, SIGNOR, Sparser, iPTMnet; PMID 19919647, 24255178, 32296183, 18328708, 21808241, 23431053]
2. Stk4 activates [this gene product] [HINT, HPRD, IntAct, PhosphoSite, SIGNOR, dbPTM, iPTMnet; PMID 22863277, 24255178, 21808241, 23431053, 18328708]
3. Ptpn5 activates [this gene product] [REACH, SIGNOR; PMID 28675297]
4. A0A0G2JSI8 regulates transcription of [this gene product] [HTRIdb; PMID 20610535]
5. Foxp3 regulates transcription of [this gene product] [HTRIdb; PMID 20554955]

Target: A0A8I5YCB8
Identifier: A0A8I5YCB8